L-methionine biosynthesis via de novo pathway in Cytospora chrysosperma

Class: Amino-acid biosynthesis. Proteins placed by automatic annotation (unreviewed entries).

Sub-pathway: L-homoserine from L-aspartate
Step 2 of 3: aspartate-semialdehyde dehydrogenase (EC 1.2.1.11). Genes: VSDG_05679 (A0A423VT04)
  L-aspartate 4-semialdehyde + phosphate + NADP(+) = 4-phospho-L-aspartate + NADPH + H(+) [RHEA:24284]
Step 3 of 3: homoserine dehydrogenase (EC 1.1.1.3). Genes: VSDG_09340 (A0A423VC62)
  L-homoserine + NADP(+) = L-aspartate 4-semialdehyde + NADPH + H(+) [RHEA:15761]

Not placed at a step:
Other members. Genes: VSDG_03269 (A0A423WBJ7)
